Pyrimidine metabolism in Clostridium frigidicarnis DSM 12271
Subsystem of EMBL GEMs Clostridium frigidicarnis DSM 12271, a genome-scale metabolic model of Clostridium frigidicarnis DSM 12271. It holds 4 reactions and 4 genes.
The model file names no subsystems; reactions are grouped by the subsystem or pathway that their identifiers have in BiGG, VMH, KEGG or MetaCyc, so a group may be only a fragment of its pathway.

1. DCMP deaminase, EC 3.5.4.12
   DCMP + H+ + H2O ⇌ DUMP + Ammonium  (cytosol)
   Genes: WP_090041858.1

2. Pyrimidine-nucleoside phosphorylase (cytosine), EC 2.4.2.2
   Cytosine + Alpha-D-Ribose 1-phosphate → Cytidine + Phosphate  (cytosol)
   Genes: WP_090039124.1

3. ITP:cytidine 5'-phosphotransferase, EC 2.7.1.48
   Cytidine + ITP → CMP + H+ + IDP  (cytosol)
   Genes: WP_090038424.1

4. Uridine kinase (ITP:Uridine), EC 2.7.1.48
   ITP + Uridine → H+ + IDP + UMP  (cytosol)
   Genes: WP_090038424.1 or WP_090042646.1